Cell cycle organisation > mitosis and meiosis > meiotic recombination > meiotic crossover > class I interference-sensitive crossover pathway > double Holliday junction resolving protein (MLH3)
Cucumis sativus L., MapMan bin assignment (PLAZA 5.0)

Identifier: 13.3.5.5.1.6
Parent bin: Cell cycle organisation > mitosis and meiosis > meiotic recombination > meiotic crossover > class I interference-sensitive crossover pathway

Genes assigned to this bin (1):
- CsaV3_3G000200
